One subsystem of Gut microbiome atlas model msp_0718, a genome-scale metabolic model of unclassified Rhodospirillales (metagenomic species pangenome msp_0718): 10 reactions.
The model file names no subsystems; reactions are grouped by the subsystem or pathway that their identifiers have in BiGG, VMH, KEGG or MetaCyc, so a group may be only a fragment of its pathway.

- 4-Hydroxy-2-oxoglutarate -> Pyruvate + Glyoxalate in the cytosol. 4-Hydroxy-2-oxoglutarate glyoxylate-lyase (EC 4.1.3.16, 4.1.1.3, 4.1.2.14), no gene assigned.
- H2O + 10-Formyltetrahydrofolate -> Formate + H+ + Tetrahydrofolate in the cytosol. 10-Formyltetrahydrofolate amidohydrolase (EC 3.5.1.10), no gene assigned.
- NAD + Glycine + Tetrahydrofolate <-> NADH + CO2 + NH3 + 5-10-Methylenetetrahydrofolate in the cytosol. glycine synthase (EC 2.1.2.10), no gene assigned.
- H2O + 2-Phosphoglycolate -> Phosphate + H+ + Glycolate in the cytosol. 2-Phosphoglycolate phosphohydrolase (EC 3.1.3.18), no gene assigned.
- O2 + Glycolate -> H2O2 + Glyoxalate in the cytosol. (S)-2-Hydroxy-acid:oxygen 2-oxidoreductase (EC 1.1.3.15), no gene assigned.
- Hydroxypyruvate <-> Tartronate semialdehyde in the cytosol. Hydroxypyruvate ketol-isomerase (EC 5.3.1.22), no gene assigned.
- NADH + H+ + Tartronate semialdehyde -> NAD + Glycerate in the cytosol. (R)-Glycerate:NAD+ oxidoreductase (EC 1.1.1.60), no gene assigned.
- NADPH + H+ + Tartronate semialdehyde -> NADP + Glycerate in the cytosol. (R)-Glycerate:NADP+ oxidoreductase (EC 1.1.1.60), no gene assigned.
- (R)-3-Hydroxybutanoyl-CoA <-> H2O + Crotonyl-CoA in the cytosol. (3R)-3-Hydroxybutanoyl-CoA hydro-lyase (EC 4.2.1.55), no gene assigned.
- 2-Oxoglutarate + L-Glutamine + 2 H+ + 2 Reducedferredoxin -> 2 L-Glutamate + 2 Oxidizedferredoxin in the cytosol. L-Glutamate:ferredoxin oxidoreductase (transaminating) (EC 1.4.7.1), no gene assigned.

Subsystem: Glyoxylate and dicarboxylate metabolism